Organism: Candidatus Endolissoclinum faulkneri L2. Proteins placed by automatic annotation (unreviewed entries).

Sub-pathway: L-histidine from 5-phospho-alpha-D-ribose 1-diphosphate
Step 1 of 9: ATP phosphoribosyltransferase (EC 2.4.2.17). Genes: hisG (A1OE_310, K7Z3G4)
  1-(5-phospho-beta-D-ribosyl)-ATP + diphosphate = 5-phospho-alpha-D-ribose 1-diphosphate + ATP [RHEA:18473]
Step 2 of 9: phosphoribosyl-ATP diphosphatase (EC 3.6.1.31). Genes: hisE (A1OE_191, K7Z355)
  1-(5-phospho-beta-D-ribosyl)-ATP + H2O = 1-(5-phospho-beta-D-ribosyl)-5'-AMP + diphosphate + H(+) [RHEA:22828]
Step 3 of 9: phosphoribosyl-AMP cyclohydrolase (EC 3.5.4.19); phosphoribosyl-ATP diphosphatase (EC 3.6.1.31). Genes: hisI (A1OE_272, K7YLX1)
  1-(5-phospho-beta-D-ribosyl)-5'-AMP + H2O = 1-(5-phospho-beta-D-ribosyl)-5-[(5-phospho-beta-D-ribosylamino)methylideneamino]imidazole-4-carboxamide [RHEA:20049]
  1-(5-phospho-beta-D-ribosyl)-ATP + H2O = 1-(5-phospho-beta-D-ribosyl)-5'-AMP + diphosphate + H(+) [RHEA:22828]
Step 4 of 9: 1-(5-phosphoribosyl)-5-[(5-phosphoribosylamino)methylideneamino]imidazole-4-carboxamide isomerase (EC 5.3.1.16). Genes: hisA (A1OE_189, K7ZC92)
  1-(5-phospho-beta-D-ribosyl)-5-[(5-phospho-beta-D-ribosylamino)methylideneamino]imidazole-4-carboxamide = 5-[(5-phospho-1-deoxy-D-ribulos-1-ylimino)methylamino]-1-(5-phospho-beta-D-ribosyl)imidazole-4-carboxamide [RHEA:15469]
Step 5 of 9: imidazole glycerol-phosphate synthase (EC 4.3.2.10). Genes: hisF (A1OE_190, K7YLM6)
  5-[(5-phospho-1-deoxy-D-ribulos-1-ylimino)methylamino]-1-(5-phospho-beta-D-ribosyl)imidazole-4-carboxamide + L-glutamine = D-erythro-1-(imidazol-4-yl)glycerol 3-phosphate + 5-amino-1-(5-phospho-beta-D-ribosyl)imidazole-4-carboxamide + L-glutamate + H(+) [RHEA:24793]
Step 5 of 9: imidazole glycerol-phosphate synthase (EC 4.3.2.10); glutaminase (EC 3.5.1.2). Genes: hisH (A1OE_27, K7YL81)
  5-[(5-phospho-1-deoxy-D-ribulos-1-ylimino)methylamino]-1-(5-phospho-beta-D-ribosyl)imidazole-4-carboxamide + L-glutamine = D-erythro-1-(imidazol-4-yl)glycerol 3-phosphate + 5-amino-1-(5-phospho-beta-D-ribosyl)imidazole-4-carboxamide + L-glutamate + H(+) [RHEA:24793]
  L-glutamine + H2O = L-glutamate + NH4(+) [RHEA:15889]
Step 6 of 9: imidazoleglycerol-phosphate dehydratase (EC 4.2.1.19). Genes: hisB (A1OE_26, K7ZC28)
  D-erythro-1-(imidazol-4-yl)glycerol 3-phosphate = 3-(imidazol-4-yl)-2-oxopropyl phosphate + H2O [RHEA:11040]
Step 9 of 9: histidinol dehydrogenase (EC 1.1.1.23). Genes: hisD (A1OE_311, K7YPL5)
  L-histidinol + 2 NAD(+) + H2O = L-histidine + 2 NADH + 3 H(+) [RHEA:20641]

Not placed at a step:
Other members. Genes: hisZ (A1OE_147, K7ZC68)

Pathway: L-histidine biosynthesis (amino-acid biosynthesis) in Candidatus Endolissoclinum faulkneri L2.
